Pathway: Flagellar assembly - Paucilactobacillus hokkaidonensis
KEGG pathway lho02040
Organism: Paucilactobacillus hokkaidonensis (Prokaryotes > Bacteria > Bacilli > Paucilactobacillus)
Projected from a reference pathway through KEGG orthologs, so not all of it need apply to this organism.
Only part of this genome's gene assignments is listed here.
Class: Cellular Processes > Cell motility

## Genes
* LOOC260_111610: RNA polymerase sigma factor RpoD [K03086]
